Organism: Schrenkiella parvula
Source: MapMan bin assignment (PLAZA 5.0)

Genes assigned to this bin (3):
- Sp2g02700
- Sp2g02720
- Sp7g19930

MapMan bin: Cell wall organisation > lignin > monolignol glycosylation and deglycosylation > coniferin beta-glucosidase
Identifier: 21.6.3.2
Parent bin: Cell wall organisation > lignin > monolignol glycosylation and deglycosylation
